3-deoxy-D-manno-octulosonate biosynthesis in Pedobacter frigoris

Class: Carbohydrate biosynthesis. Proteins placed by automatic annotation (unreviewed entries).

Sub-pathway: 3-deoxy-D-manno-octulosonate from D-ribulose 5-phosphate
Step 2 of 3: 3-deoxy-8-phosphooctulonate synthase (EC 2.5.1.55). Genes: FA047_04540 (A0A4U1CUB6)
  D-arabinose 5-phosphate + phosphoenolpyruvate + H2O = 3-deoxy-alpha-D-manno-2-octulosonate-8-phosphate + phosphate [RHEA:14053]
